A KEGG organism pathway
Organism: Streptomyces spinosirectus (Prokaryotes > Bacteria > Actinomycetota > Streptomyces)
The steps and any description are KEGG's general ones. This genome's genes are matched to them by orthology.

## Reaction sequence 1
(1) Pyruvate => (S)-2-Acetolactate. (S)-2-Acetolactate + CO2 <=> 2 Pyruvate (R00226, EC 2.2.1.6). Catalysed by acetolactate synthase I/II/III large subunit: LXH13_15420, LXH13_27900, LXH13_01235; acetolactate synthase I/III small subunit: ilvN (LXH13_27905).
(2) (S)-2-Acetolactate <=> 3-Hydroxy-3-methyl-2-oxobutanoic acid (R05071, EC 1.1.1.86). Catalysed by ketol-acid reductoisomerase: ilvC (LXH13_27910).
(3) 3-Hydroxy-3-methyl-2-oxobutanoic acid <=> (R)-2,3-Dihydroxy-3-methylbutanoate. (R)-2,3-Dihydroxy-3-methylbutanoate + NADP+ <=> 3-Hydroxy-3-methyl-2-oxobutanoic acid + NADPH + H+ (R04440, EC 1.1.1.86). Catalysed by ketol-acid reductoisomerase: ilvC.
* Alternative to steps 2-3: (S)-2-Acetolactate => (R)-2,3-Dihydroxy-3-methylbutanoate. (R)-2,3-Dihydroxy-3-methylbutanoate + NADP+ <=> (S)-2-Acetolactate + NADPH + H+ (R04439, EC 1.1.1.86). Catalysed by ketol-acid reductoisomerase: ilvC.
(4) (R)-2,3-Dihydroxy-3-methylbutanoate => 3-Methyl-2-oxobutanoic acid. (R)-2,3-Dihydroxy-3-methylbutanoate <=> 3-Methyl-2-oxobutanoic acid + H2O (R04441, EC 4.2.1.9). Catalysed by dihydroxy-acid dehydratase: ilvD (LXH13_18685).
(5) 3-Methyl-2-oxobutanoic acid => L-Valine. L-Valine + 2-Oxoglutarate <=> 3-Methyl-2-oxobutanoic acid + L-Glutamate (R01214, EC 2.6.1.42). Catalysed by branched-chain amino acid aminotransferase: LXH13_07650, LXH13_27965.
(6) New starting compound: 2-Oxobutanoate => (S)-2-Aceto-2-hydroxybutanoate. Pyruvate + 2-Oxobutanoate <=> (S)-2-Aceto-2-hydroxybutanoate + CO2 (R08648, EC 2.2.1.6). Catalysed by acetolactate synthase I/II/III large subunit: LXH13_15420, LXH13_27900, LXH13_01235; acetolactate synthase I/III small subunit: ilvN.
(7) (S)-2-Aceto-2-hydroxybutanoate <=> (R)-3-Hydroxy-3-methyl-2-oxopentanoate (R05069, EC 1.1.1.86). Catalysed by ketol-acid reductoisomerase: ilvC.
(8) (R)-3-Hydroxy-3-methyl-2-oxopentanoate <=> (R)-2,3-Dihydroxy-3-methylpentanoate. (R)-2,3-Dihydroxy-3-methylpentanoate + NADP+ <=> (R)-3-Hydroxy-3-methyl-2-oxopentanoate + NADPH + H+ (R05068, EC 1.1.1.86). Catalysed by ketol-acid reductoisomerase: ilvC.
(9) (R)-2,3-Dihydroxy-3-methylpentanoate => (S)-3-Methyl-2-oxopentanoic acid. (R)-2,3-Dihydroxy-3-methylpentanoate <=> (S)-3-Methyl-2-oxopentanoic acid + H2O (R05070, EC 4.2.1.9). Catalysed by dihydroxy-acid dehydratase: ilvD.
(10) (S)-3-Methyl-2-oxopentanoic acid => L-Isoleucine. L-Isoleucine + 2-Oxoglutarate <=> (S)-3-Methyl-2-oxopentanoic acid + L-Glutamate (R02199, EC 2.6.1.42). Catalysed by branched-chain amino acid aminotransferase: LXH13_07650, LXH13_27965.

## Reaction sequence 2
(1) 3-Methyl-2-oxobutanoic acid + Acetyl-CoA => alpha-Isopropylmalate. alpha-Isopropylmalate + CoA <=> Acetyl-CoA + 3-Methyl-2-oxobutanoic acid + H2O (R01213, EC 2.3.3.13). Catalysed by 2-isopropylmalate synthase: leuA (LXH13_13665), LXH13_27610, cimA (LXH13_28010).
(2) alpha-Isopropylmalate <=> (2R,3S)-3-Isopropylmalate. alpha-Isopropylmalate <=> 2-Isopropylmaleate + H2O (R03968, EC 4.2.1.33). Catalysed by 3-isopropylmalate/(R)-2-methylmalate dehydratase large subunit: leuC (LXH13_28180); 3-isopropylmalate/(R)-2-methylmalate dehydratase small subunit: leuD (LXH13_28185). Then: (2R,3S)-3-Isopropylmalate <=> 2-Isopropylmaleate + H2O (R04001, EC 4.2.1.33). Catalysed by 3-isopropylmalate/(R)-2-methylmalate dehydratase large subunit: leuC; 3-isopropylmalate/(R)-2-methylmalate dehydratase small subunit: leuD.
(3) (2R,3S)-3-Isopropylmalate => 4-Methyl-2-oxopentanoate. (2R,3S)-3-Isopropylmalate + NAD+ <=> (2S)-2-Isopropyl-3-oxosuccinate + NADH + H+ (R04426, EC 1.1.1.85). Catalysed by 3-isopropylmalate dehydrogenase: LXH13_27960. Then: 4-Methyl-2-oxopentanoate + CO2 <=> (2S)-2-Isopropyl-3-oxosuccinate (R01652). Non-enzymatic.

## Reaction sequence 3 (genes listed for only part of it)
(1) Pyruvate => (R)-2-Methylmalate. Reaction R07399. No gene is listed for this step.
(2) (R)-2-Methylmalate => 2-Methylmaleate. (R)-2-Methylmalate <=> 2-Methylmaleate + H2O (R03896, EC 4.2.1.35). Catalysed by 3-isopropylmalate/(R)-2-methylmalate dehydratase large subunit: leuC; 3-isopropylmalate/(R)-2-methylmalate dehydratase small subunit: leuD.
(3) 2-Methylmaleate => D-erythro-3-Methylmalate. 2-Methylmaleate + H2O <=> D-erythro-3-Methylmalate (R03898, EC 4.2.1.35). Catalysed by 3-isopropylmalate/(R)-2-methylmalate dehydratase large subunit: leuC; 3-isopropylmalate/(R)-2-methylmalate dehydratase small subunit: leuD.
(4) D-erythro-3-Methylmalate => 2-Oxobutanoate. 2-Oxobutanoate + CO2 + NADH + H+ <=> D-erythro-3-Methylmalate + NAD+ (R00994, EC 1.1.1.85). Catalysed by 3-isopropylmalate dehydrogenase: LXH13_27960.

## Further reactions
* L-Threonine => 2-Oxobutanoate. L-Threonine <=> 2-Oxobutanoate + Ammonia (R00996, EC 4.3.1.19). Catalysed by threonine dehydratase: ilvA (LXH13_16030), LXH13_37160, LXH13_02410.
* 3-Methyl-2-oxobutanoic acid <=> L-Valine. L-Valine + Pyruvate <=> 3-Methyl-2-oxobutanoic acid + L-Alanine (R01215, EC 2.6.1.66). Catalysed by alanine-synthesizing transaminase: LXH13_15900, LXH13_31295.
* 3-Methyl-2-oxobutanoic acid => L-Valine. L-Valine + H2O + NAD+ <=> 3-Methyl-2-oxobutanoic acid + Ammonia + NADH + H+ (R01434, EC 1.4.1.9). Catalysed by leucine dehydrogenase: LXH13_36830.
* (S)-3-Methyl-2-oxopentanoic acid => L-Isoleucine. L-Isoleucine + NAD+ + H2O <=> (S)-3-Methyl-2-oxopentanoic acid + Ammonia + NADH + H+ (R02196, EC 1.4.1.9). Catalysed by leucine dehydrogenase: LXH13_36830.
* L-Leucine <=> 4-Methyl-2-oxopentanoate. L-Leucine + H2O + NAD+ <=> 4-Methyl-2-oxopentanoate + Ammonia + NADH + H+ (R01088, EC 1.4.1.9). Catalysed by leucine dehydrogenase: LXH13_36830.
* L-Leucine <=> 4-Methyl-2-oxopentanoate. L-Leucine + 2-Oxoglutarate <=> 4-Methyl-2-oxopentanoate + L-Glutamate (R01090, EC 2.6.1.42). Catalysed by branched-chain amino acid aminotransferase: LXH13_07650, LXH13_27965.

This pathway is Valine, leucine and isoleucine biosynthesis - Streptomyces spinosirectus.
KEGG pathway sspn00290
Class: Metabolism > Amino acid metabolism

## Modules complete in this genome
* Valine/isoleucine biosynthesis, pyruvate => valine / 2-oxobutanoate => isoleucine (M00019)
* Isoleucine biosynthesis, threonine => 2-oxobutanoate => isoleucine (M00570)
* Leucine biosynthesis, 2-oxoisovalerate => 2-oxoisocaproate (M00432)
